One subsystem of EMBL GEMs Luteibacter yeojuensis SU11, a genome-scale metabolic model of Luteibacter yeojuensis SU11: 5 reactions and 4 genes.
The model file names no subsystems; reactions are grouped by the subsystem or pathway that their identifiers have in BiGG, VMH, KEGG or MetaCyc, so a group may be only a fragment of its pathway.

- 3-(4-Hydroxyphenyl)pyruvate + O2 -> CO2 + Homogentisate in the cytosol. 4 Hydroxyphenylpyruvateoxygen oxidoreductase (EC 1.13.11.27), encoded by WP_045828005.1.
- O2 + Homogentisate -> H+ + 4 Maleylacetoacetate in the cytosol. Homogentisateoxygen 1 2 oxidoreductase  decyclizing (EC 1.13.11.5), encoded by WP_045828004.1.
- 4 Maleylacetoacetate -> 4 Fumarylacetoacetate in the cytosol. Maleylacetoacetate isomerase (EC 5.2.1.2), encoded by WP_045830108.1.
- H2O + 4 Fumarylacetoacetate -> Acetoacetate + Fumarate + H+ in the cytosol. Fumarylacetoacetase (EC 3.7.1.2), no gene assigned.
- 2-Hydroxyhepta-2-4-dienedioate <-> 2-Oxohept-3-ene-1,7-dioate in the cytosol. 2-hydroxyhepta-2,4-diene-1,7-dioate isomerase, encoded by WP_045827566.1.

Genes: WP_045828005.1, WP_045828004.1, WP_045827566.1, WP_045830108.1

Subsystem: Tyrosine metabolism